DTTP biosynthesis in Gottfriedia solisilvae

Class: Pyrimidine metabolism. Proteins placed by automatic annotation (unreviewed entries).

Member: thymidylate synthase (EC 2.1.1.45). Genes: thyA2 (GCM10007380_12980, A0A8J3EXP2)
  dUMP + (6R)-5,10-methylene-5,6,7,8-tetrahydrofolate = 7,8-dihydrofolate + dTMP [RHEA:12104]
